Cell cycle organisation > mitosis and meiosis > meiotic recombination > meiotic crossover > FANCM-MHF DNA remodeling complex > DNA translocase component FANCM
Capsicum annuum, MapMan bin assignment (PLAZA 5.0)

Identifier: 13.3.5.5.4.1
Parent bin: Cell cycle organisation > mitosis and meiosis > meiotic recombination > meiotic crossover > FANCM-MHF DNA remodeling complex

Genes assigned to this bin (1):
- CAN.G259.2
